1,4-dihydroxy-2-naphthoate biosynthesis in Candidatus Kurthia intestinigallinarum

Class: Quinol/quinone metabolism. Proteins placed by automatic annotation (unreviewed entries).

Sub-pathway: 1,4-dihydroxy-2-naphthoate from chorismate
Step 2 of 7: 2-succinyl-5-enolpyruvyl-6-hydroxy-3-cyclohexene-1-carboxylic-acid synthase (EC 2.2.1.9). Genes: menD (QI30_00660, A0A433RYV7)
  isochorismate + 2-oxoglutarate + H(+) = 5-enolpyruvoyl-6-hydroxy-2-succinyl-cyclohex-3-ene-1-carboxylate + CO2 [RHEA:25593]
Step 3 of 7: 2-succinyl-6-hydroxy-2,4-cyclohexadiene-1-carboxylate synthase (EC 4.2.99.20). Genes: menH (QI30_00655, A0A433RYQ3)
  5-enolpyruvoyl-6-hydroxy-2-succinyl-cyclohex-3-ene-1-carboxylate = (1R,6R)-6-hydroxy-2-succinyl-cyclohexa-2,4-diene-1-carboxylate + pyruvate [RHEA:25597]
Step 4 of 7: o-succinylbenzoate synthase (EC 4.2.1.113). Genes: menC (QI30_15080, A0A433RR84), menC (QI30_05935, A0A433RVZ7)
  (1R,6R)-6-hydroxy-2-succinyl-cyclohexa-2,4-diene-1-carboxylate = 2-succinylbenzoate + H2O [RHEA:10196]
Step 5 of 7: o-succinylbenzoate--CoA ligase (EC 6.2.1.26). Genes: menE (QI30_00645, A0A433RYM0)
  2-succinylbenzoate + ATP + CoA = 2-succinylbenzoyl-CoA + AMP + diphosphate [RHEA:17009]
Step 6 of 7: 1,4-dihydroxy-2-naphthoyl-CoA synthase (EC 4.1.3.36). Genes: menB (QI30_00650, A0A433RYT3)
  2-succinylbenzoyl-CoA + H(+) = 1,4-dihydroxy-2-naphthoyl-CoA + H2O [RHEA:26562]
